Neural crest cell migration during development
Bos taurus pathway, WikiPathways WP4564
This pathway was inferred from Homo sapiens pathway WP4564.gpml (WP4564_r137876) with a 100.0% conversion rate.
Classified as: brain-derived neurotrophic factor signaling pathway; signaling pathway; migratory neural crest cell

During normal neuronal development, neural crest cells participate in migration and invasion processes. The growth factor BDNF binds to and activates NGFR (p75NTR) in various contexts, invoking signaling pathways that lead to transcriptional activation in the nucleus.  Also see the closely related pathway, "Neural crest cells in cancer" (WP4565).

How the pathway is wired:
- BDNF binds NGFR
- (EPHB1, EPHB2, EPHB3, EPHB4, EPHB6) leads to NGFR (dashed line)
- (EPHB1, EPHB2, EPHB3, EPHB4, EPHB6) leads to ARF1 (dashed line)
- (EPHB1, EPHB2, EPHB3, EPHB4, EPHB6) leads to RHOA (dashed line)
- (EPHB1, EPHB2, EPHB3, EPHB4, EPHB6) leads to STAT3 {P} (dashed line)
- ARF1 leads to MMP8 (dashed line)
- MMP8 leads to Invasion (dashed line)
- RHOA leads to Cytokeleton remodeling (dashed line)
- Cytokeleton remodeling leads to Invasion (dashed line)
- STAT3 {P} leads to STAT3 {P} [nucleus]
- STAT3 {P} [nucleus] -> (MMP2, TWIST1, MMP9) (transcription/translation)
- F2RL2 leads to RAC1 (dashed line)
- RAC1 leads to RAC1
- RAC1 leads to (PAK1, PAK2, PAK3, PAK4, PAK5, PAK6)
- (PAK1, PAK2, PAK3, PAK4, PAK5, PAK6) inhibits RHOA
- PIK3CA:PIK3CB:PIK3CD:PIK3R3:PIK3R4:PIK3R5:PIK3R6:PIK3CG complex leads to (AKT2, AKT3, AKT1 {P}) (dashed line)
- (AKT2, AKT3, AKT1 {P}) leads to (AKT3, AKT1 {P}, AKT2)
- (AKT3, AKT1 {P}, AKT2) leads to FOS:JUN complex
- FOS:JUN complex -> (TWIST1, CDH11) (transcription/translation)

Also drawn, without a connecting line: MMP2; MMP9

Members (39): AKT2, AKT3, CDH11, NGEF, FOS, EPHB1, MMP9, MMP2, PIK3CA, PIK3CB, PIK3CD, PIK3R3, PIK3R4, PIK3R5, PIK3R6, TIAM1, TRIO, MMP8, TWIST1, PIK3CG, ARF1, RAC1, PAK1, AKT1, BDNF, F2RL2, JUN, RHOA, STAT3, NGFR, EPHB2, EPHB3, EPHB4, EPHB6, PAK2, PAK3, PAK4, PAK5, PAK6

Diagram labels: Increased level of EMT markers; Nucleus; Cytoplasm
References:
- Wislet S et al. (2018) From Neural Crest Development to Cancer and Vice Versa: How p75NTRand (Pro)neurotrophins Could Act on Cell Migration and Invasion? Front Mol Neurosci. PMID 30190671